EMBL GEMs Gramella portivictoriae DSM 23547: Inorganic Ion Transport and Metabolism
Organism: Gramella portivictoriae DSM 23547
39 reactions and 18 genes.
The model file names no subsystems; reactions are grouped by the subsystem or pathway that their identifiers have in BiGG, VMH, KEGG or MetaCyc, so a group may be only a fragment of its pathway.

reaction | equation | compartment | EC | gene rule | PMID
Arsenate reductase | Arsenate + 2 Reduced glutathione -> Arsenite + Oxidized glutathione + H2O | cytosol | 1.20.4.1 | WP_026916332.1 | -
Calcium / sodium antiporter (1:1) | Calcium [cytosol] + Sodium [periplasm] <-> Sodium [cytosol] + Calcium [periplasm] | several | - | WP_026914401.1 | -
Chloride transport out via proton antiport (2:1) (periplasm) | H+ [cytosol] + 2 Chloride [periplasm] -> 2 Chloride [cytosol] + H+ [periplasm] | several | - | WP_026914700.1 | -
Copper transport in via permease (no H+) | Cu2+ [periplasm] -> Cu2+ [cytosol] | several | - | WP_026914795.1 | -
Fe-enterobactin transport via ABC system (periplasm) | ATP [cytosol] + H2O [cytosol] + Fe-enterobactin [periplasm] -> ADP [cytosol] + Fe-enterobactin [cytosol] + H+ [cytosol] + Phosphate [cytosol] | several | 3.6.3.34 | - | -
Fe-enterobactin reduction (Fe(III)-unloading) | 2 Fe-enterobactin + Reduced riboflavin -> 2 Enterochelin + 2 Fe2+ + 2 H+ + Riboflavin | cytosol | - | - | -
Iron (Fe+2) transport out via proton antiport (periplasm) | Fe2+ [cytosol] + H+ [periplasm] -> H+ [cytosol] + Fe2+ [periplasm] | several | - | WP_026914589.1 | -
Iron (II) transport via ABC system (periplasm) | ATP [cytosol] + H2O [cytosol] + Fe2+ [periplasm] -> ADP [cytosol] + Fe2+ [cytosol] + H+ [cytosol] + Phosphate [cytosol] | several | - | WP_026914563.1 or WP_026915126.1 | -
Iron (+2) transport in via permease (no H+) | Fe2+ [periplasm] -> Fe2+ [cytosol] | several | - | WP_026914795.1 | -
Enterochelin transport (secretion periplasm) | Enterochelin [periplasm] + H+ [periplasm] -> H+ [cytosol] + Enterochelin [extracellular space] | several | - | WP_026914630.1 | -
Magnesium (Mg+2) ABC transporter (ubtake, periplasm) | ATP [cytosol] + H2O [cytosol] + Magnesium [periplasm] -> ADP [cytosol] + H+ [cytosol] + Magnesium [cytosol] + Phosphate [cytosol] | several | 3.6.3.2 | WP_026913906.1 | -
Molybdate transport via ABC system (periplasm) | ATP [cytosol] + H2O [cytosol] + Molybdate [periplasm] -> ADP [cytosol] + H+ [cytosol] + Molybdate [cytosol] + Phosphate [cytosol] | several | 3.6.3.29 | - | -
Sodium transport out via proton antiport (cytoplasm to periplasm) | Sodium [cytosol] + H+ [periplasm] -> H+ [cytosol] + Sodium [periplasm] | several | - | WP_026913669.1 or WP_026915013.1 | -
Ammonia reversible transport (periplasm) | Ammonium [periplasm] <-> Ammonium [cytosol] | several | - | none (spontaneous) | -
Nickle (Ni+2) transport out via proton antiport (periplasm) | Nickel [cytosol] + H+ [periplasm] -> H+ [cytosol] + Nickel [periplasm] | several | - | WP_026914589.1 | -
Salmochelin s2 Fe III import | H+ [periplasm] + Salmochelin-S2-Fe-III [extracellular space] -> H+ [cytosol] + Salmochelin-S2-Fe-III [periplasm] | several | - | WP_026913703.1 | -
Salmochelin s2 Fe III transport via ABC system periplasm | ATP [cytosol] + H2O [cytosol] + Salmochelin-S2-Fe-III [periplasm] -> ADP [cytosol] + H+ [cytosol] + Phosphate [cytosol] + Salmochelin-S2-Fe-III [cytosol] | several | - | - | -
Salmochelin s2 Fe III reduction and offloading | Reduced riboflavin + 2 Salmochelin-S2-Fe-III -> 2 Fe2+ + 2 H+ + Riboflavin + 2 Salmochelin-S2 | cytosol | - | - | -
Salmochelin s2 hydrolase | H2O + Salmochelin-S2 -> Salmochelin-S1 + Salmochelin-SX | cytosol | - | - | -
Salmochelin s1 hydrolase | H2O + Salmochelin-S1 -> 2,3-dihydroxybenzoylserine + Salmochelin-SX | cytosol | - | - | -
Salmochelin S4 Fe III transport via ABC system periplasm | ATP [cytosol] + H2O [cytosol] + Salmochelin-S4-Fe-III [periplasm] -> ADP [cytosol] + H+ [cytosol] + Phosphate [cytosol] + Salmochelin-S4-Fe-III [cytosol] | several | - | - | -
Salmochelin S4 Fe III reduction Fe III unloading | Reduced riboflavin + 2 Salmochelin-S4-Fe-III -> 2 Fe2+ + 2 H+ + Riboflavin + 2 Salmochelin-S4 | cytosol | - | - | -
Salmochelin S4 transport secretion periplasm | H+ [periplasm] + Salmochelin-S4 [periplasm] -> H+ [cytosol] + Salmochelin-S4 [extracellular space] | several | - | - | -
Sulfate transport via ABC system (periplasm) | ATP [cytosol] + H2O [cytosol] + Sulfate [periplasm] -> ADP [cytosol] + H+ [cytosol] + Phosphate [cytosol] + Sulfate [cytosol] | several | 3.6.3.25 | - | -
Thiosulfate transport via ABC system (periplasm) | ATP [cytosol] + H2O [cytosol] + Thiosulfate [periplasm] -> ADP [cytosol] + H+ [cytosol] + Phosphate [cytosol] + Thiosulfate [cytosol] | several | 3.6.3.25 | - | -
Cadmium (Cd+2) transport out via proton antiport (periplasm) | Cadmium [cytosol] + H+ [periplasm] -> H+ [cytosol] + Cadmium [periplasm] | several | - | WP_026914589.1 | -
Cadmium (+2) transport in via permease (no H+) | Cadmium [periplasm] -> Cadmium [cytosol] | several | - | WP_026914795.1 | -
Cobalt (Co+2) ABC transporter (periplasm) | ATP [cytosol] + Co2+ [cytosol] + H2O [cytosol] -> ADP [cytosol] + H+ [cytosol] + Phosphate [cytosol] + Co2+ [periplasm] | several | - | WP_026914242.1 | -
Cobalt transport in via permease (no H+) | Co2+ [periplasm] -> Co2+ [cytosol] | several | - | WP_026914795.1 | -
Cobalt (Co+2) transport out via proton antiport (periplasm) | Co2+ [cytosol] + H+ [periplasm] -> H+ [cytosol] + Co2+ [periplasm] | several | - | WP_026914589.1 | -
Potassium transport in via proton symport (periplasm) | H+ [periplasm] + Potassium [periplasm] -> H+ [cytosol] + Potassium [cytosol] | several | - | WP_026914352.1 or WP_026915403.1 | -
Potassium transport out via proton antiport (periplasm) | Potassium [cytosol] + H+ [periplasm] -> H+ [cytosol] + Potassium [periplasm] | several | - | WP_026915013.1 or WP_026915749.1 | -
Manganese (Mn+2) transport out via proton antiport (periplasm) | Mn2+ [cytosol] + H+ [periplasm] -> H+ [cytosol] + Mn2+ [periplasm] | several | - | WP_026914589.1 | -
Manganese transport in via permease (no H+) | Mn2+ [periplasm] -> Mn2+ [cytosol] | several | - | WP_026914795.1 | -
Nitrite transport in via proton symport, reversible (periplasm) | H+ [periplasm] + Nitrite [periplasm] <-> H+ [cytosol] + Nitrite [cytosol] | several | - | WP_026916203.1 | -
Nitrate transport in via nitrite antiport (periplasm) | Nitrite [cytosol] + Nitrate [periplasm] -> Nitrate [cytosol] + Nitrite [periplasm] | several | - | - | -
Zinc (Zn+2) ABC transporter, efflux (periplasm) | ATP [cytosol] + H2O [cytosol] + Zinc [cytosol] -> ADP [cytosol] + H+ [cytosol] + Phosphate [cytosol] + Zinc [periplasm] | several | 3.6.3.5 | WP_026914592.1 | -
Zinc transport in via permease (no H+) | Zinc [periplasm] -> Zinc [cytosol] | several | - | WP_026914795.1 | -
Zinc (Zn+2) transport out via proton antiport (periplasm) | Zinc [cytosol] + H+ [periplasm] -> H+ [cytosol] + Zinc [periplasm] | several | - | WP_026914589.1 | -

Genes: WP_026916332.1, WP_026914401.1, WP_026914589.1, WP_026914795.1, WP_026914700.1, WP_026914242.1, WP_026914563.1, WP_026915126.1, WP_026914630.1, WP_026914352.1, WP_026915403.1, WP_026915013.1, WP_026915749.1, WP_026913906.1, WP_026913669.1, WP_026916203.1, WP_026913703.1, WP_026914592.1